# RNA biosynthesis > RNA polymerase II-dependent transcription > transcription elongation > PAF1C transcription initiation and elongation complex > component ELF7/PAF1

Organism: Olea europaea
Source: MapMan bin assignment (PLAZA 5.0)

Genes assigned to this bin (2):
- Oeu023599.1
- Oeu026781.2

Identifier: 15.3.5.1.1
Parent bin: RNA biosynthesis > RNA polymerase II-dependent transcription > transcription elongation > PAF1C transcription initiation and elongation complex
